Pathway: Fatty acid biosynthesis - Subtercola sp. PAMC28395
KEGG pathway subt00061
Organism: Subtercola sp. PAMC28395 (Prokaryotes > Bacteria > Actinomycetota > Subtercola)
Genes are placed on KEGG's reference pathway by orthology. The organism may not use every step.
Class: Metabolism > Lipid metabolism

## Fatty acid biosynthesis, initiation (module M00082, partly present)
1) Acetyl-CoA <=> Malonyl-CoA. ATP + Acetyl-CoA + HCO3- <=> ADP + Orthophosphate + Malonyl-CoA (R00742, EC 6.4.1.2). Catalysed by acetyl-CoA/propionyl-CoA/long-chain acyl-CoA carboxylase, biotin carboxylase, biotin carboxyl carrier protein: KPL76_06565.
2) Malonyl-CoA => Malonyl-[acyl-carrier protein]. Malonyl-CoA + Acyl-carrier protein <=> CoA + Malonyl-[acyl-carrier protein] (R01626, EC 2.3.1.39). Catalysed by [acyl-carrier-protein] S-malonyltransferase: KPL76_12120.
3) From the substrate of step 1: Acetyl-CoA => Acetyl-[acyl-carrier protein]. Reaction R01624. No gene is listed for this step.
4) Acetyl-[acyl-carrier protein] + Malonyl-[acyl-carrier protein] => Acetoacetyl-[acp]. Acetyl-[acyl-carrier protein] + Malonyl-[acyl-carrier protein] <=> Acetoacetyl-[acp] + CO2 + Acyl-carrier protein (R04355, EC 2.3.1.179). Catalysed by 3-oxoacyl-[acyl-carrier-protein] synthase II: KPL76_12135.
- Alternative to steps 3-4: Acetyl-CoA + Malonyl-[acyl-carrier protein] => Acetoacetyl-[acp]. Acetyl-CoA + Malonyl-[acyl-carrier protein] <=> Acetoacetyl-[acp] + CoA + CO2 (R10707, EC 2.3.1.180). Catalysed by 3-oxoacyl-[acyl-carrier-protein] synthase III: KPL76_12125.

## Further reactions
- Acetoacetyl-[acp] <=> (3R)-3-Hydroxybutanoyl-[acyl-carrier protein]. (3R)-3-Hydroxybutanoyl-[acyl-carrier protein] + NADP+ <=> Acetoacetyl-[acp] + NADPH + H+ (R04533, EC 1.1.1.100). Catalysed by 3-oxoacyl-[acyl-carrier protein] reductase: fabG (KPL76_11050).
- Butyryl-[acp] + Malonyl-[acyl-carrier protein] => 3-Oxohexanoyl-[acp]. Butyryl-[acp] + Malonyl-[acyl-carrier protein] <=> 3-Oxohexanoyl-[acp] + CO2 + Acyl-carrier protein (R04952, EC 2.3.1.179). Catalysed by 3-oxoacyl-[acyl-carrier-protein] synthase II: KPL76_12135.
- 3-Oxohexanoyl-[acp] <=> (3R)-3-Hydroxyhexanoyl-[acyl-carrier protein]. (3R)-3-Hydroxyhexanoyl-[acyl-carrier protein] + NADP+ <=> 3-Oxohexanoyl-[acp] + NADPH + H+ (R04953, EC 1.1.1.100). Catalysed by 3-oxoacyl-[acyl-carrier protein] reductase: fabG.
- Hexanoyl-[acp] + Malonyl-[acyl-carrier protein] => 3-Oxooctanoyl-[acp]. Hexanoyl-[acp] + Malonyl-[acyl-carrier protein] <=> 3-Oxooctanoyl-[acp] + CO2 + Acyl-carrier protein (R04957, EC 2.3.1.179). Catalysed by 3-oxoacyl-[acyl-carrier-protein] synthase II: KPL76_12135.
- 3-Oxooctanoyl-[acp] <=> (3R)-3-Hydroxyoctanoyl-[acyl-carrier protein]. (3R)-3-Hydroxyoctanoyl-[acyl-carrier protein] + NADP+ <=> 3-Oxooctanoyl-[acp] + NADPH + H+ (R04536, EC 1.1.1.100). Catalysed by 3-oxoacyl-[acyl-carrier protein] reductase: fabG.
- Octanoyl-[acp] + Malonyl-[acyl-carrier protein] => 3-Oxodecanoyl-[acp]. Octanoyl-[acp] + Malonyl-[acyl-carrier protein] <=> 3-Oxodecanoyl-[acp] + CO2 + Acyl-carrier protein (R04960, EC 2.3.1.179). Catalysed by 3-oxoacyl-[acyl-carrier-protein] synthase II: KPL76_12135.
- 3-Oxodecanoyl-[acp] <=> (3R)-3-Hydroxydecanoyl-[acyl-carrier protein]. (3R)-3-Hydroxydecanoyl-[acyl-carrier protein] + NADP+ <=> 3-Oxodecanoyl-[acp] + NADPH (R04534, EC 1.1.1.100). Catalysed by 3-oxoacyl-[acyl-carrier protein] reductase: fabG.
- Decanoyl-[acp] + Malonyl-[acyl-carrier protein] => 3-Oxododecanoyl-[acp]. Decanoyl-[acp] + Malonyl-[acyl-carrier protein] <=> 3-Oxododecanoyl-[acp] + CO2 + Acyl-carrier protein (R04963, EC 2.3.1.179). Catalysed by 3-oxoacyl-[acyl-carrier-protein] synthase II: KPL76_12135.
- 3-Oxododecanoyl-[acp] <=> (3R)-3-Hydroxydodecanoyl-[acyl-carrier protein]. (3R)-3-Hydroxydodecanoyl-[acyl-carrier protein] + NADP+ <=> 3-Oxododecanoyl-[acp] + NADPH + H+ (R04964, EC 1.1.1.100). Catalysed by 3-oxoacyl-[acyl-carrier protein] reductase: fabG.
- Dodecanoyl-[acyl-carrier protein] + Malonyl-[acyl-carrier protein] => 3-Oxotetradecanoyl-[acp]. Dodecanoyl-[acyl-carrier protein] + Malonyl-[acyl-carrier protein] <=> 3-Oxotetradecanoyl-[acp] + CO2 + Acyl-carrier protein (R04726, EC 2.3.1.179). Catalysed by 3-oxoacyl-[acyl-carrier-protein] synthase II: KPL76_12135.
- 3-Oxotetradecanoyl-[acp] <=> (3R)-3-Hydroxytetradecanoyl-[acyl-carrier protein]. (3R)-3-Hydroxytetradecanoyl-[acyl-carrier protein] + NADP+ <=> 3-Oxotetradecanoyl-[acp] + NADPH + H+ (R04566, EC 1.1.1.100). Catalysed by 3-oxoacyl-[acyl-carrier protein] reductase: fabG.
- Tetradecanoyl-[acp] + Malonyl-[acyl-carrier protein] => 3-Oxohexadecanoyl-[acp]. Tetradecanoyl-[acp] + Malonyl-[acyl-carrier protein] <=> 3-Oxohexadecanoyl-[acp] + CO2 + Acyl-carrier protein (R04968, EC 2.3.1.179). Catalysed by 3-oxoacyl-[acyl-carrier-protein] synthase II: KPL76_12135.
- 3-Oxohexadecanoyl-[acp] <=> (3R)-3-Hydroxypalmitoyl-[acyl-carrier protein]. (3R)-3-Hydroxypalmitoyl-[acyl-carrier protein] + NADP+ <=> 3-Oxohexadecanoyl-[acp] + NADPH + H+ (R04543, EC 1.1.1.100). Catalysed by 3-oxoacyl-[acyl-carrier protein] reductase: fabG.
- Hexadecanoic acid => Palmitoyl-CoA. ATP + Hexadecanoic acid + CoA <=> AMP + Palmitoyl-CoA + Diphosphate (R01280, EC 6.2.1.3). Catalysed by long-chain-fatty-acid---CoA ligase: KPL76_10095, KPL76_10440, KPL76_11800, KPL76_14235.
- Acyl-[acyl-carrier protein] + Malonyl-[acyl-carrier protein] => 3-Oxoacyl-[acyl-carrier protein]. Acyl-[acyl-carrier protein] + Malonyl-[acyl-carrier protein] <=> 3-Oxoacyl-[acyl-carrier protein] + CO2 + Acyl-carrier protein (R02768, EC 2.3.1.179). Catalysed by 3-oxoacyl-[acyl-carrier-protein] synthase II: KPL76_12135.
- 3-Oxoacyl-[acyl-carrier protein] <=> (3R)-3-Hydroxyacyl-[acyl-carrier protein]. (3R)-3-Hydroxyacyl-[acyl-carrier protein] + NADP+ <=> 3-Oxoacyl-[acyl-carrier protein] + NADPH + H+ (R02767, EC 1.1.1.100). Catalysed by 3-oxoacyl-[acyl-carrier protein] reductase: fabG.
- Hexadecanoyl-[acp] + Malonyl-[acyl-carrier protein] => 3-Oxostearoyl-[acp]. Hexadecanoyl-[acp] + Malonyl-[acyl-carrier protein] <=> 3-Oxostearoyl-[acp] + Acyl-carrier protein + CO2 (R07762, EC 2.3.1.179). Catalysed by 3-oxoacyl-[acyl-carrier-protein] synthase II: KPL76_12135.
- 3-Oxostearoyl-[acp] <=> (3R)-3-Hydroxyoctadecanoyl-[acyl-carrier protein]. 3-Oxostearoyl-[acp] + NADPH + H+ <=> (3R)-3-Hydroxyoctadecanoyl-[acyl-carrier protein] + NADP+ (R07763, EC 1.1.1.100). Catalysed by 3-oxoacyl-[acyl-carrier protein] reductase: fabG.
- Long-chain fatty acid => Long-chain acyl-CoA. ATP + Long-chain fatty acid + CoA <=> AMP + Diphosphate + Long-chain acyl-CoA (R00390, EC 6.2.1.3). Catalysed by long-chain-fatty-acid---CoA ligase: KPL76_10095, KPL76_10440, KPL76_11800, KPL76_14235.

## Other genes on the map
- KPL76_12130: acyl carrier protein [K02078]

## Modules complete in this genome
- beta-Oxidation, acyl-CoA synthesis (M00086)
